Pathway: Exopolysaccharide biosynthesis - Burkholderia contaminans
KEGG pathway bcon00543
Organism: Burkholderia contaminans (Prokaryotes > Bacteria > Betaproteobacteria > Burkholderia)
The steps and any description are KEGG's general ones. This genome's genes are matched to them by orthology.
Class: Metabolism > Glycan biosynthesis and metabolism

Genes
NL30_06470: N-glycosyltransferase [K11936; EC 2.4.1.-]
NL30_25215: serine acetyltransferase [K00640; EC 2.3.1.30]
NL30_12365: serine acetyltransferase [K00640; EC 2.3.1.30]
